Amino acid metabolism > amino acid degradation > aromatic amino acids > tyrosine
Marchantia polymorpha, MapMan bin assignment (MapMan store resource 538)

Identifier: 4.6.8.4
Parent bin: Amino acid metabolism > amino acid degradation > aromatic amino acids
Child terms with annotated genes: Amino acid metabolism > amino acid degradation > aromatic amino acids > tyrosine > tyrosine aminotransferase (TAT) (2); Amino acid metabolism > amino acid degradation > aromatic amino acids > tyrosine > homogentisate dioxygenase (HGO) (1); Amino acid metabolism > amino acid degradation > aromatic amino acids > tyrosine > maleylacetoacetate isomerase (MAAI) (1); Amino acid metabolism > amino acid degradation > aromatic amino acids > tyrosine > fumarylacetoacetate hydrolase (FAH) (1)

Amino acid metabolism > amino acid degradation > aromatic amino acids > tyrosine > tyrosine aminotransferase (TAT) (2):
- mapoly0024s0033
- mapoly0117s0033

Amino acid metabolism > amino acid degradation > aromatic amino acids > tyrosine > homogentisate dioxygenase (HGO) (1):
mapoly0078s0002

Amino acid metabolism > amino acid degradation > aromatic amino acids > tyrosine > maleylacetoacetate isomerase (MAAI) (1):
mapoly0048s0066

Amino acid metabolism > amino acid degradation > aromatic amino acids > tyrosine > fumarylacetoacetate hydrolase (FAH) (1):
mapoly0022s0035
